Organism: Paenibacillus piri. Proteins placed by automatic annotation (unreviewed entries).

Member: cytochrome-c oxidase (EC 7.1.1.9). Genes: ctaD (E1757_15195, A0A4R5KR74)
  4 Fe(II)-[cytochrome c] + O2 + 8 H(+)(in) = 4 Fe(III)-[cytochrome c] + 2 H2O + 4 H(+)(out) [RHEA:11436]
Member: cytochrome-c oxidase (EC 7.1.1.9). Genes: qoxB (E1757_28970, A0A4R5KDY8)
  4 Fe(II)-[cytochrome c] + O2 + 8 H(+)(in) = 4 Fe(III)-[cytochrome c] + 2 H2O + 4 H(+)(out) [RHEA:11436]
  2 a quinol + O2 = 2 a quinone + 2 H2O [RHEA:55376]

Pathway: oxidative phosphorylation (energy metabolism) in Paenibacillus piri.
